Organism: Alkalicella caledoniensis LB2, genome GCF_014467015.1 (Clostridia); 3 of 12 orthologous groups of one pathway present.

- ArfB, 2-amino-5-formylamino-6-ribosylaminopyrimidin-4-one 5'-monophosphate deformylase (COG1402; EC 3.5.1.102): HYG86_RS16085 (WP_213166581.1, 305 aa)
- RibF1, FAD synthase (COG0196; EC 2.7.7.2): HYG86_RS17625 (WP_213166861.1, 303 aa)
- RibL, FAD synthase (COG0615; EC 2.7.7.2): HYG86_RS00620 (WP_213167051.1, 149 aa)
Not found in this genome: ribA (COG0807), gch3 (COG2429), RibD1 (COG0117), RibD2 (COG1985), RibB (COG0108), RibE (COG0054), RibC (COG0307), RibCA (COG1731), RifK (COG1339)

Pathway or system: Riboflavin/FAD biosynthesis.
